Lipoate biosynthesis in Candidatus Uzinura diaspidicola ASNER

Genome GCA_000331975.1 (Bacteroidota); 2 of 3 orthologous groups present.

- LipA, Lipoate synthase (COG0320; EC 2.8.1.8): ASNER_189 (AGC66949.1, 297 aa)
- LipB, Lipoate-protein ligase B (COG0321; EC 2.3.1.181): ASNER_193 (AGC66953.1, 229 aa)
Not found in this genome: LplA (COG0095)
